Organism: Phyllobacterium sophorae. Proteins placed by automatic annotation (unreviewed entries).

Member: glycerol-3-phosphate dehydrogenase [NAD(P)(+)] (EC 1.1.1.94); glycerol-3-phosphate dehydrogenase (NAD(+)) (EC 1.1.1.8). Genes: gpsA (CU103_01165, A0A2P7BKM3)
  sn-glycerol 3-phosphate + NAD(+) = dihydroxyacetone phosphate + NADH + H(+) [RHEA:11092]
  sn-glycerol 3-phosphate + NADP(+) = dihydroxyacetone phosphate + NADPH + H(+) [RHEA:11096]

Pathway: glycerophospholipid metabolism (membrane lipid metabolism) in Phyllobacterium sophorae.
